# Solute transport > porins > outer membrane porin (OEP23)

Organism: Beta vulgaris
Source: MapMan bin assignment (PLAZA 5.0)

Genes assigned to this bin (1):
- EL10Ac9g22991

Identifier: 24.4.3
Parent bin: Solute transport > porins
